Peptidoglycan recycling in Bisgaardia hudsonensis

Class: Cell wall biogenesis. Proteins placed by automatic annotation (unreviewed entries).

Member: N-acetylglucosamine kinase (EC 2.7.1.59). Genes: nagK (EV697_102350, A0A4R2N1P3)
  N-acetyl-D-glucosamine + ATP = N-acetyl-D-glucosamine 6-phosphate + ADP + H(+) [RHEA:17417]
Member: anhydro-N-acetylmuramic acid kinase (EC 2.7.1.170). Genes: anmK (EV697_10428, A0A4R2MZZ1)
  1,6-anhydro-N-acetyl-beta-muramate + ATP + H2O = N-acetyl-D-muramate 6-phosphate + ADP + H(+) [RHEA:24952]
Member: N-acetylmuramic acid 6-phosphate etherase (EC 4.2.1.126). Genes: murQ (EV697_10427, A0A4R2MU80)
  N-acetyl-D-muramate 6-phosphate + H2O = N-acetyl-D-glucosamine 6-phosphate + (R)-lactate [RHEA:26410]
Member: UDP-N-acetylmuramate L-alanyl-gamma-D-glutamyl-meso-2,6-diaminoheptanedioate ligase (EC 6.3.2.45). Genes: mpl (EV697_101209, A0A4R2N2K0)
  UDP-N-acetyl-alpha-D-muramate + L-alanyl-gamma-D-glutamyl-meso-2,6-diaminopimelate + ATP = UDP-N-acetyl-alpha-D-muramoyl-L-alanyl-gamma-D-glutamyl-meso-2,6-diaminopimelate + ADP + phosphate + H(+) [RHEA:29563]
Other members. Genes: nagZ (EV697_103103, A0A4R2N0A5)
